A KEGG organism pathway
Organism: Enterococcus lactis (Prokaryotes > Bacteria > Bacilli > Enterococcus)
Derived from the reference map by orthology, which does not show that the pathway is active here.

Interactions and regulation (reference wiring, genes placed by orthology)
Key: -> activation, -| inhibition, => induced expression, =| repressed expression, --- binding, -+- dissociation, ..> indirect effect, -/- lost interaction, ... state change.
I4Q40_10320 [iscS]/I4Q40_02795 [iscS] -> thiI

Genes
I4Q40_10320: cysteine desulfurase [K04487; EC 2.8.1.7]
I4Q40_02795: cysteine desulfurase [K04487; EC 2.8.1.7]
mnmA (I4Q40_02835): tRNA 2-thiouridine(34) synthase MnmA [K00566; EC 2.8.1.13]
thiI (I4Q40_10315): tRNA 4-thiouridine(8) synthase ThiI [K03151; EC 2.8.1.4]

Name of this pathway: Sulfur relay system - Enterococcus lactis
KEGG pathway elac04122
Class: Genetic Information Processing > Folding, sorting and degradation
